DTTP biosynthesis in Bradyrhizobium frederickii

Class: Pyrimidine metabolism. Proteins placed by automatic annotation (unreviewed entries).

Member: thymidylate synthase (EC 2.1.1.45). Genes: thyA (E4K66_07290, A0A4Y9LCH9)
  dUMP + (6R)-5,10-methylene-5,6,7,8-tetrahydrofolate = 7,8-dihydrofolate + dTMP [RHEA:12104]
